Organism: Solanum tuberosum
Source: MapMan bin assignment (PLAZA 5.0)

Gamma-lyase (2):
- LOC102589744 (methionine gamma-lyase-like)
- LOC102601278 (methionine gamma-lyase)

MapMan bin: Amino acid metabolism > degradation > methionine
Identifier: 4.2.9
Parent bin: Amino acid metabolism > degradation
Child terms with annotated genes: Amino acid metabolism > degradation > methionine > methionine gamma-lyase (2)
